# Quorum sensing - Sulfurimonas denitrificans
KEGG pathway tdn02024
Organism: Sulfurimonas denitrificans (Prokaryotes > Bacteria > Campylobacterota > Sulfurimonas)
Projected from a reference pathway through KEGG orthologs, so not all of it need apply to this organism.
Class: Cellular Processes > Cellular community - prokaryotes

## Interactions and regulation (reference wiring, genes placed by orthology)
  Suden_1938 [luxS] is linked to R-THMF (relation type not given).

## Genes
  Suden_1938: quorum-sensing autoinducer 2 (AI-2), LuxS [K07173; EC 4.4.1.21]
  Suden_1277: anthranilate synthase, component I [K01657; EC 4.1.3.27]
  Suden_0568: anthranilate synthase, component II [K01658; EC 4.1.3.27]
  Suden_1269: 3-deoxy-D-arabinoheptulosonate-7-phosphate synthase [K01626; EC 2.5.1.54]
  Suden_0531: two component transcriptional regulator, winged helix family [K07667]
  Suden_1477: Carbohydrate kinase, FGGY [K11216; EC 2.7.1.189]
  Suden_1232: Phospholipid/glycerol acyltransferase [K01897; EC 6.2.1.3]
  Suden_0512: cyclic nucleotide-binding domain (cNMP-BD) protein [K10914]
  Suden_0384: GTP cyclohydrolase II [K01497; EC 3.5.4.25]
  Suden_0679: Riboflavin biosynthesis protein RibD [K11752; EC 3.5.4.26, 1.1.1.193]
  Suden_0094: extracellular solute-binding protein, family 5 [K02035]
  Suden_1749: Binding-protein-dependent transport systems inner membrane component [K02033]
  Suden_0567: Binding-protein-dependent transport systems inner membrane component [K02034]
  Suden_1893: ABC transporter-related protein [K02031]
  Suden_0524: protein translocase subunit yidC [K03217]
  Suden_0347: SecE subunit of protein translocation complex [K03073]
  Suden_2066: protein translocase subunit secG [K03075]
  Suden_0305: protein translocase subunit secY/sec61 alpha [K03076]
  Suden_1576: protein translocase subunit yajC [K03210]
  Suden_1043: protein translocase subunit secA [K03070; EC 7.4.2.8]
  Suden_0843: signal recognition particle-docking protein FtsY [K03110]
  Suden_0450: signal recognition particle subunit FFH/SRP54 (srp54) [K03106; EC 3.6.5.4]
